Organism: Allium sativum
Source: MapMan bin assignment (PLAZA 5.0)

Subgroup 1 (9):
Asa1G03438, Asa1G03439, Asa3G00173, Asa3G00179, Asa3G01976, Asa4G04364, Asa7G05069, Asa8G00366, Asa8G00367

Subgroup 2 (2):
Asa3G00173, Asa3G00179

Subgroup 3 (4):
Asa8G03044, Asa6G03168, Asa0G04729, Asa7G05696

K/HDEL-signature (2):
Asa5G01715, Asa6G01395

Membrane (9):
Asa0G00797, Asa2G04138, Asa6G05839, Asa4G05705, Asa6G03647, Asa8G03222, Asa8G03958, Asa8G03780, Asa2G01737

MapMan bin: Vesicle trafficking > Golgi-ER retrograde trafficking > protein cargo receptor activities
Identifier: 22.2.2
Parent bin: Vesicle trafficking > Golgi-ER retrograde trafficking
Child terms with annotated genes: Vesicle trafficking > Golgi-ER retrograde trafficking > protein cargo receptor activities > cargo receptor (ERV-A) (9); Vesicle trafficking > Golgi-ER retrograde trafficking > protein cargo receptor activities > cargo receptor (ERV-B) (2); Vesicle trafficking > Golgi-ER retrograde trafficking > protein cargo receptor activities > cargo receptor (PDI-C) (4); Vesicle trafficking > Golgi-ER retrograde trafficking > protein cargo receptor activities > K/HDEL-signature cargo receptor (ERD2) (2); Vesicle trafficking > Golgi-ER retrograde trafficking > protein cargo receptor activities > membrane protein cargo receptor (RER1) (9)
